Pathway: Galactose metabolism - Rufibacter radiotolerans
KEGG pathway ruf00052
Organism: Rufibacter radiotolerans (Prokaryotes > Bacteria > Bacteroidota > Rufibacter)
Genes are placed on KEGG's reference pathway by orthology. The organism may not use every step.
Only part of this genome's gene assignments is listed here.
Class: Metabolism > Carbohydrate metabolism

Galactose degradation, Leloir pathway, galactose => alpha-D-glucose-1P (module M00632, complete in this genome)
(1) D-Galactose <=> alpha-D-Galactose (R10619, EC 5.1.3.3). Catalysed by aldose 1-epimerase: TH63_00420, TH63_11830.
(2) alpha-D-Galactose => alpha-D-Galactose 1-phosphate. ATP + alpha-D-Galactose <=> ADP + alpha-D-Galactose 1-phosphate (R01092, EC 2.7.1.6). Catalysed by galactokinase: TH63_15615.
(3) alpha-D-Galactose 1-phosphate + UDP-glucose <=> UDP-alpha-D-galactose + D-Glucose 1-phosphate. UDP-glucose + alpha-D-Galactose 1-phosphate <=> D-Glucose 1-phosphate + UDP-alpha-D-galactose (R00955, EC 2.7.7.12). Catalysed by UDPglucose--hexose-1-phosphate uridylyltransferase: TH63_15620.
(4) UDP-alpha-D-galactose <=> UDP-glucose. UDP-glucose <=> UDP-alpha-D-galactose (R00291, EC 5.1.3.2). Catalysed by UDP-glucose 4-epimerase: TH63_02820, TH63_16880.

Further reactions
D-Tagatose 6-phosphate <=> D-Tagatose 1,6-bisphosphate. D-Tagatose 6-phosphate + ATP <=> D-Tagatose 1,6-bisphosphate + ADP (R03236, EC 2.7.1.11). Catalysed by 6-phosphofructokinase 1: TH63_09850; 6-phosphofructokinase 2: TH63_18700.
D-Tagatose 6-phosphate <=> D-Tagatose 1,6-bisphosphate. CTP + D-Tagatose 6-phosphate <=> CDP + D-Tagatose 1,6-bisphosphate (R03237, EC 2.7.1.11). Catalysed by 6-phosphofructokinase 1: TH63_09850; 6-phosphofructokinase 2: TH63_18700.
D-Tagatose 6-phosphate <=> D-Tagatose 1,6-bisphosphate. UTP + D-Tagatose 6-phosphate <=> UDP + D-Tagatose 1,6-bisphosphate (R03238, EC 2.7.1.11). Catalysed by 6-phosphofructokinase 1: TH63_09850; 6-phosphofructokinase 2: TH63_18700.
D-Tagatose 6-phosphate <=> D-Tagatose 1,6-bisphosphate. ITP + D-Tagatose 6-phosphate <=> IDP + D-Tagatose 1,6-bisphosphate (R03239, EC 2.7.1.11). Catalysed by 6-phosphofructokinase 1: TH63_09850; 6-phosphofructokinase 2: TH63_18700.
D-Galactose <=> D-Tagatose (R13545, EC 5.3.1.4). Catalysed by L-arabinose isomerase: TH63_00440.
Lactose => alpha-D-Glucose + D-Galactose. Lactose + H2O <=> alpha-D-Glucose + D-Galactose (R01678, EC 3.2.1.23). Catalysed by beta-galactosidase: TH63_13655.
alpha-D-Glucose <=> alpha-D-Glucose 6-phosphate. ATP + alpha-D-Glucose <=> ADP + alpha-D-Glucose 6-phosphate (R01786, EC 2.7.1.2). Catalysed by glucokinase: TH63_08825.
Galactan => D-Galactose. Galactan + H2O <=> D-Galactose + Galactan (R01105, EC 3.2.1.23). Catalysed by beta-galactosidase: TH63_13655; beta-galactosidase: TH63_13755.
alpha-D-Galactosyl-(1->3)-1D-myo-inositol <=> D-Galactose + myo-Inositol. alpha-D-Galactosyl-(1->3)-1D-myo-inositol + H2O <=> myo-Inositol + D-Galactose (R01194, EC 3.2.1.22). Catalysed by alpha-galactosidase: TH63_14920.
Raffinose => Sucrose. Raffinose + H2O <=> D-Galactose + Sucrose (R01103, EC 3.2.1.22). Catalysed by alpha-galactosidase: TH63_14920.
Sucrose => D-Glucose + D-Fructose. Sucrose + H2O <=> D-Fructose + D-Glucose (R00801, EC 3.2.1.20). Catalysed by alpha-glucosidase: TH63_00410, TH63_08175.
Melibiose => D-Galactose + D-Glucose. Melibiose + H2O <=> D-Galactose + D-Glucose (R01101, EC 3.2.1.22). Catalysed by alpha-galactosidase: TH63_14920.
Stachyose => D-Galactose + Raffinose. Stachyose + H2O <=> Raffinose + D-Galactose (R03634, EC 3.2.1.22). Catalysed by alpha-galactosidase: TH63_14920.
D-Gal alpha 1->6D-Gal alpha 1->6D-Glucose => Melibiose + D-Galactose. D-Gal alpha 1->6D-Gal alpha 1->6D-Glucose + H2O <=> D-Galactose + Melibiose (R05549, EC 3.2.1.22). Catalysed by alpha-galactosidase: TH63_14920.
D-Glucose 1-phosphate <=> UDP-glucose. UTP + D-Glucose 1-phosphate <=> Diphosphate + UDP-glucose (R00289, EC 2.7.7.9). Catalysed by UTP--glucose-1-phosphate uridylyltransferase: TH63_07170.
D-Glucose 1-phosphate <=> alpha-D-Glucose 6-phosphate (R00959, EC 5.4.2.2). Catalysed by phosphoglucomutase: TH63_09635.
3-beta-D-Galactosyl-sn-glycerol <=> Glycerol + D-Galactose. 3-beta-D-Galactosyl-sn-glycerol + H2O <=> D-Galactose + Glycerol (R01104, EC 3.2.1.22). Catalysed by alpha-galactosidase: TH63_14920.
Epimelibiose <=> D-Mannose + D-Galactose. Epimelibiose + H2O <=> D-Mannose + D-Galactose (R01329, EC 3.2.1.22). Catalysed by alpha-galactosidase: TH63_14920.
Melibiitol <=> D-Sorbitol + D-Galactose. Melibiitol + H2O <=> D-Sorbitol + D-Galactose (R02926, EC 3.2.1.22). Catalysed by alpha-galactosidase: TH63_14920.

Modules complete in this genome
Galactose degradation, Leloir pathway, galactose => alpha-D-glucose-1P (M00632)
UDP-Gal biosynthesis, Gal => UDP-Gal (M00554)
